A KEGG organism pathway
Organism: Camelina sativa (false flax) (Eukaryotes > Plants > Eudicots > Mustard family)
Derived from the reference map by orthology, which does not show that the pathway is active here.

[Genes]
104701261: cyclin-dependent kinase D-2-like [K02202; EC 2.7.11.22, 2.7.11.23]
104702070: cyclin-dependent kinase D-1-like [K02202; EC 2.7.11.22, 2.7.11.23]
104712986: cyclin-dependent kinase D-1 [K02202; EC 2.7.11.22, 2.7.11.23]
104743371: cyclin-dependent kinase D-3-like [K02202; EC 2.7.11.22, 2.7.11.23]
104750456: cyclin-dependent kinase D-2-like [K02202; EC 2.7.11.22, 2.7.11.23]
104751225: cyclin-dependent kinase D-1-like [K02202; EC 2.7.11.22, 2.7.11.23]
CDKD1;3 (104756137): cyclin-dependent kinase D-3 [K02202; EC 2.7.11.22, 2.7.11.23]
104773437: cyclin-dependent kinase D-2 [K02202; EC 2.7.11.22, 2.7.11.23]
104775913: cyclin-dependent kinase D-3-like [K02202; EC 2.7.11.22, 2.7.11.23]
104727767: DNA polymerase epsilon catalytic subunit A [K02324; EC 2.7.7.7]
104733317: DNA polymerase epsilon catalytic subunit A-like [K02324; EC 2.7.7.7]
104755005: LOW QUALITY PROTEIN: DNA polymerase epsilon catalytic subunit A-like [K02324; EC 2.7.7.7]
104773941: DNA polymerase epsilon catalytic subunit A [K02324; EC 2.7.7.7]
104778622: DNA polymerase epsilon catalytic subunit A-like [K02324; EC 2.7.7.7]
104704311: DNA polymerase epsilon subunit B-like [K02325; EC 2.7.7.7]
104706503: DNA polymerase epsilon subunit B [K02325; EC 2.7.7.7]
104736223: DNA polymerase epsilon subunit B [K02325; EC 2.7.7.7]
104767000: DNA polymerase epsilon subunit B-like isoform X1 [K02325; EC 2.7.7.7]
104770531: DNA polymerase epsilon subunit B-like isoform X1 [K02325; EC 2.7.7.7]
104703556: DNA polymerase epsilon subunit 3-like isoform X1 [K02326; EC 2.7.7.7]
104752634: uncharacterized protein DDB_G0290685 isoform X1 [K02326; EC 2.7.7.7]
104786982: putative DNA helicase INO80 [K02326; EC 2.7.7.7]
104727025: DNA polymerase delta subunit 1 [K02327; EC 2.7.7.7]
104741965: DNA polymerase delta subunit 1 [K02327; EC 2.7.7.7]
104762542: DNA polymerase delta subunit 1 [K02327; EC 2.7.7.7]
104763660: DNA polymerase delta subunit 1 [K02327; EC 2.7.7.7]
104782708: DNA polymerase delta subunit 2 [K02328]
104785163: DNA polymerase delta subunit 2 [K02328]
104793129: DNA polymerase delta subunit 2 [K02328]
104742609: DNA polymerase I [K02335; EC 2.7.7.7]
104746465: DNA polymerase I [K02335; EC 2.7.7.7]
104758386: DNA polymerase I [K02335; EC 2.7.7.7]
104785519: DNA polymerase I [K02335; EC 2.7.7.7]
109124566: DNA polymerase I [K02335; EC 2.7.7.7]
104716543: DNA-directed RNA polymerase II subunit 1 [K03006; EC 2.7.7.6]
104721194: DNA-directed RNA polymerase II subunit 1 [K03006; EC 2.7.7.6]
104711754: DNA-directed RNA polymerases II, IV and V subunit 11 [K03008]
104718157: DNA-directed RNA polymerase II subunit 2 [K03010; EC 2.7.7.6]
104766718: DNA-directed RNA polymerases II, IV and V subunit 3 [K03011]
104726492: DNA-directed RNA polymerase II subunit 7 [K03015]
104736419: DNA-directed RNA polymerase II subunit 7 [K03015]
104762021: DNA-directed RNA polymerase II subunit 7 [K03015]
104744181: probable RNA polymerase II transcription factor B subunit 1-1 [K03141]
104754555: probable RNA polymerase II transcription factor B subunit 1-1 isoform X1 [K03141]
104723402: RNA polymerase II transcription factor B subunit 2-like [K03144]
104703199: uncharacterized protein LOC104703199 isoform X1 [K03504]
104714133: uncharacterized protein LOC104714133 isoform X1 [K03504]
POLD3 (104752293): chromatin modification-related protein EAF7-like isoform X2 [K03504]
104739581: DNA polymerase delta subunit 4 [K03505]
104755187: DNA polymerase delta subunit 4 [K03505]
104768141: DNA polymerase delta subunit 4 [K03505]
104739381: uncharacterized protein LOC104739381 [K03506; EC 2.7.7.7]
104780213: RING-box protein 1a [K03868; EC 2.3.2.32]
104700546: proliferating cell nuclear antigen 2 [K04802]
104704389: proliferating cell nuclear antigen 2-like [K04802]
104749924: proliferating cell nuclear antigen 2-like [K04802]
104754904: proliferating cellular nuclear antigen 1 [K04802]
104765400: proliferating cellular nuclear antigen 1 [K04802]
104786729: proliferating cell nuclear antigen 2 [K04802]
104789216: proliferating cell nuclear antigen 2-like [K04802]
109124439: proliferating cellular nuclear antigen 1 [K04802]
104708297: replication protein A 70 kDa DNA-binding subunit B [K07466]
104718402: replication protein A 70 kDa DNA-binding subunit E-like [K07466]
104723135: replication protein A 70 kDa DNA-binding subunit E-like [K07466]
104726688: replication protein A 70 kDa DNA-binding subunit D [K07466]
104731653: replication protein A 70 kDa DNA-binding subunit E-like isoform X1 [K07466]
104734822: replication protein A 70 kDa DNA-binding subunit B-like [K07466]
104738415: replication protein A 70 kDa DNA-binding subunit D-like [K07466]
104747224: replication protein A 70 kDa DNA-binding subunit A-like [K07466]
104760373: replication protein A 70 kDa DNA-binding subunit C-like [K07466]
104762210: replication protein A 70 kDa DNA-binding subunit D-like [K07466]
104766582: replication protein A 70 kDa DNA-binding subunit A [K07466]
104771762: replication protein A 70 kDa DNA-binding subunit C-like isoform X1 [K07466]
104774275: replication protein A 70 kDa DNA-binding subunit A-like [K07466]
109124862: replication protein A 70 kDa DNA-binding subunit A isoform X3 [K07466]
104707507: cullin-like protein 5 [K10609]
104724765: cullin-4 [K10609]
104737223: cullin-like protein 5 isoform X1 [K10609]
104748510: cullin-like protein 5 [K10609]
104748522: cullin-like protein 5 [K10609]
104763064: cullin-4 [K10609]
104772892: cullin-4 [K10609]
104707706: DNA damage-binding protein 1a [K10610]
104727878: DNA damage-binding protein 1b-like [K10610]
104731438: DNA damage-binding protein 1b-like isoform X2 [K10610]
104737397: DNA damage-binding protein 1a-like [K10610]
104702969: replication factor A2 [K10739]
104713896: replication factor A2 [K10739]
104744379: replication factor A2 [K10739]
104752087: replication factor A2 [K10739]
104763916: replication factor A2 [K10739]
104780566: replication factor A2 [K10739]
104711813: replication factor A3 [K10740]
104723203: replication factor A3 [K10740]
104781113: replication factor A3 [K10740]
104791520: replication factor A3 [K10740]
104739397: DNA ligase 1-like [K10747; EC 6.5.1.1, 6.5.1.6, 6.5.1.7]
104754994: DNA ligase 1 [K10747; EC 6.5.1.1, 6.5.1.6, 6.5.1.7]
104706490: replication factor C subunit 1 [K10754]
104736212: replication factor C subunit 1 [K10754]
104770522: replication factor C subunit 1 [K10754]
104703935: replication factor C subunit 2 [K10755]
104714668: replication factor C subunit 2 [K10755]
104743444: replication factor C subunit 4-like [K10755]
104752983: replication factor C subunit 2 [K10755]
104756506: replication factor C subunit 4 [K10755]
104776287: replication factor C subunit 4 [K10755]
104702530: replication factor C subunit 5 [K10756]
104707025: replication factor C subunit 3 [K10756]
104713414: replication factor C subunit 5-like [K10756]
104736737: replication factor C subunit 3 [K10756]
104751642: replication factor C subunit 5-like [K10756]
104771187: replication factor C subunit 3 [K10756]
104703326: ubiquitin receptor RAD23b [K10839]
104724206: ubiquitin receptor RAD23d isoform X1 [K10839]
104752408: ubiquitin receptor RAD23b-like [K10839]
104755937: LOW QUALITY PROTEIN: probable ubiquitin receptor RAD23a [K10839]
104776180: ubiquitin receptor RAD23c-like [K10839]
104747725: protein CHROMATIN REMODELING 8 isoform X1 [K10841]
104767245: protein CHROMATIN REMODELING 8 [K10841]
104730221: uncharacterized protein LOC104730221 isoform X1 [K10842]
104709795: DNA excision repair protein ERCC-1-like isoform X1 [K10849]
104699703: UV-stimulated scaffold protein A homolog [K23720]

Name of this pathway: Nucleotide excision repair - Camelina sativa (false flax)
KEGG pathway csat03420
Class: Genetic Information Processing > Replication and repair
